NAD(+) biosynthesis in Platysteira castanea

Class: Cofactor biosynthesis. Proteins placed by automatic annotation (unreviewed entries).

Sub-pathway: nicotinamide D-ribonucleotide from 5-phospho-alpha-D-ribose 1-diphosphate and nicotinamide
Step 1 of 1: nicotinamide phosphoribosyltransferase (EC 2.4.2.12). Genes: Nampt (DYACAS_R06240, A0A7K5VPE9)
  beta-nicotinamide D-ribonucleotide + diphosphate = 5-phospho-alpha-D-ribose 1-diphosphate + nicotinamide + H(+) [RHEA:16149]

Sub-pathway: nicotinate D-ribonucleotide from nicotinate
Step 1 of 1: nicotinate phosphoribosyltransferase (EC 6.3.4.21). Genes: Naprt_0 (DYACAS_R15778, A0A7K5V8L6), Naprt_1 (DYACAS_R04059, A0A7K5VQQ0)
  5-phospho-alpha-D-ribose 1-diphosphate + nicotinate + ATP + H2O = nicotinate beta-D-ribonucleotide + ADP + phosphate + diphosphate [RHEA:36163]

Sub-pathway: deamido-NAD(+) from nicotinate D-ribonucleotide
Step 1 of 1: nicotinate-nucleotide adenylyltransferase (EC 2.7.7.18); nicotinamide-nucleotide adenylyltransferase (EC 2.7.7.1). Genes: Nmnat3 (DYACAS_R11214, A0A7K5V713), Nmnat1 (DYACAS_R10916, A0A7K5VPJ3)
  nicotinate beta-D-ribonucleotide + ATP + H(+) = deamido-NAD(+) + diphosphate [RHEA:22860]
  beta-nicotinamide D-ribonucleotide + ATP + H(+) = diphosphate + NAD(+) [RHEA:21360]

Not placed at a step:
Other members. Genes: Qprt (DYACAS_R04161, A0A7K5VBF2), Nadsyn1 (DYACAS_R08477, A0A7K5VI68)
